Organism: Lactuca sativa
Source: MapMan bin assignment (PLAZA 5.0)

Genes assigned to this bin (1):
- Lsat_1_v5_gn_9_42380

MapMan bin: RNA processing > organelle machinery > post-transcriptional gene expression regulation > plastidial mRNA chaperone (RLSB/BSF)
Identifier: 16.11.5.1
Parent bin: RNA processing > organelle machinery > post-transcriptional gene expression regulation
